UDP-alpha-D-xylose biosynthesis in Streptosporangium canum

Class: Nucleotide-sugar biosynthesis. Proteins placed by automatic annotation (unreviewed entries).

Other members. Genes: SAMN05216275_12078 (A0A1I3XXC0), SAMN05216275_14921 (A0A1I4EES9)
